Organism: Avicennia marina
Source: MapMan bin assignment (PLAZA 5.0)

Genes assigned to this bin (2):
- MSTRG.26327
- MSTRG.27132

MapMan bin: RNA biosynthesis > DNA-dependent RNA polymerase (Pol) complexes > Pol I-V shared regulatory components > subunit 6
Identifier: 15.1.6.4
Parent bin: RNA biosynthesis > DNA-dependent RNA polymerase (Pol) complexes > Pol I-V shared regulatory components
